folate polyglutamylation

Organism: Escherichia coli Nissle 1917
Source: ECOL316435-WGSCyc 22.0 (computationally predicted pathway/genome database)

Reaction steps:
1. ATP + formate + tetrahydrofolate => ADP + phosphate + 10-formyl-tetrahydrofolate (EC 6.3.4.3; FORMATETHFLIG-RXN)
   no enzyme is linked to this step in the database
2. an N10-formyl-tetrahydrofolate + L-glutamate + ATP => an N10-formyl-tetrahydrofolate + ADP + phosphate (EC 6.3.2.17; FORMYLTHFGLUSYNTH-RXN)
   no enzyme is linked to this step in the database
3. L-serine + tetrahydrofolate <=> 5,10-methylenetetrahydrofolate + glycine + H2O (EC 2.1.2.1; GLYOHMETRANS-RXN)
   enzyme: Serine hydroxymethyltransferase, encoded by GNBM-521
4. a 5,10-methylene-tetrahydrofolate + L-glutamate + ATP => a 5,10-methylene-tetrahydrofolate + ADP + phosphate (EC 6.3.2.17; RXN0-2921)
   no enzyme is linked to this step in the database
5. a tetrahydrofolate + L-glutamate + ATP => a tetrahydrofolate + ADP + phosphate (EC 6.3.2.17; FOLYLPOLYGLUTAMATESYNTH-RXN)
   enzyme: Dihydrofolate synthase, encoded by GNBM-313

Genes (2): GNBM-521, GNBM-313

Identifier: PWY-2161
Pathway class: Folate Biosynthesis
Linked pathways: a tetrahydrofolate -> tetrahydrofolate biosynthesis
Evidence: computational
